Glutamine biosynthesis in Octadecabacter arcticus 238

Genome GCF_000155735.2 (Alphaproteobacteria); 6 of 6 orthologous groups present.

- GdhA, Glutamate dehydrogenase (COG0334; EC 1.4.1.2;EC 1.4.1.4): OA238_RS03125 (WP_015494042.1, 480 aa), OA238_RS24855 (WP_015497323.1, 480 aa)
  L-glutamate + NAD(+) + H2O = 2-oxoglutarate + NH4(+) + NADH + H(+); L-glutamate + NADP(+) + H2O = 2-oxoglutarate + NH4(+) + NADPH + H(+)
- GlnA, Glutamine synthetase (COG0174; EC 6.3.1.2): OA238_RS03810 (WP_015494150.1, 450 aa), OA238_RS03820 (WP_015494152.1, 442 aa), OA238_RS05790 (WP_015494464.1, 468 aa), OA238_RS14765 (WP_015495781.1, 442 aa), OA238_RS18910 (WP_015496423.1, 454 aa)
  L-glutamate + NH4(+) + ATP = L-glutamine + ADP + phosphate + H(+)
- GltB1, Glutamate synthase domain 1 (COG0067; EC 1.4.1.13): OA238_RS14750 (WP_015495778.1, 309 aa), OA238_RS24045 (WP_015497207.1, 1512 aa)
  2 L-glutamate + NADP(+) = L-glutamine + 2-oxoglutarate + NADPH + H(+)
- GltB2, Glutamate synthase domain 2 (COG0069; EC 1.4.1.13): OA238_RS09980 (WP_015495061.1, 510 aa), OA238_RS14760 (WP_015495780.1, 445 aa), OA238_RS22205 (WP_015496937.1, 492 aa), OA238_RS24045 (WP_015497207.1, 1512 aa)
  2 L-glutamate + NADP(+) = L-glutamine + 2-oxoglutarate + NADPH + H(+)
- GltB3, Glutamate synthase domain 3 (COG0070; EC 1.4.1.13): OA238_RS14755 (WP_015495779.1, 227 aa), OA238_RS24045 (WP_015497207.1, 1512 aa)
  2 L-glutamate + NADP(+) = L-glutamine + 2-oxoglutarate + NADPH + H(+)
- GltD, NADPH-dependent glutamate synthase small chain (COG0493; EC 1.4.1.13): OA238_RS00700 (WP_015493643.1, 672 aa), OA238_RS02025 (WP_015493863.1, 444 aa), OA238_RS24055 (WP_015497209.1, 486 aa), OA238_RS26450 (WP_015497532.1, 698 aa), OA238_RS26455 (WP_015497533.1, 688 aa), OA238_RS26460 (WP_015497534.1, 680 aa)
  2 L-glutamate + NADP(+) = L-glutamine + 2-oxoglutarate + NADPH + H(+)
